Pathway: Cobalamin transport and metabolism - Mycolicibacterium sarraceniae
KEGG pathway msar04980
Organism: Mycolicibacterium sarraceniae (Prokaryotes > Bacteria > Actinomycetota > Mycolicibacterium)
Genes are placed on KEGG's reference pathway by orthology. The organism may not use every step.
Class: Organismal Systems > Digestive system

Interactions and regulation (reference wiring, genes placed by orthology)
  Key: -> activation, -| inhibition, => induced expression, =| repressed expression, --- binding, -+- dissociation, ..> indirect effect, -/- lost interaction, ... state change.
  MSAR_29980 [MMAB] -> Cob(II)alamin (binding/association)
  Cobamide coenzyme -> mutA/MSAR_43850 [MUT]
  Cobamide coenzyme --- MSAR_30690 [MMAA]/MSAR_43840 [MMAA]
  MSAR_30690 [MMAA]/MSAR_43840 [MMAA] --- mutA/MSAR_43850 [MUT]

Genes
  MSAR_29980: cob(I)yrinic acid a,c-diamide adenosyltransferase [K00798; EC 2.5.1.17]
  MSAR_30690: LAO/AO transport system ATPase [K07588; EC 3.6.5.-]
  MSAR_43840: ATPase/protein kinase [K07588; EC 3.6.5.-]
  MSAR_43850: methylmalonyl-CoA mutase [K01847; EC 5.4.99.2]
  mutA (MSAR_43860): methylmalonyl-CoA mutase small subunit [K01847; EC 5.4.99.2]
  MSAR_42610: 5-methyltetrahydrofolate--homocysteine methyltransferase MetH [K00548; EC 2.1.1.13]
